Organism: Dioscorea dumetorum
Source: MapMan bin assignment (PLAZA 5.0)

Genes assigned to this bin (1):
- DDU049G0302

MapMan bin: Coenzyme metabolism > tetrapyrrol biosynthesis > 5-aminolevulinic acid formation > glutamyl-tRNA reductase regulation > regulatory factor (FLU)
Identifier: 7.12.1.3.1
Parent bin: Coenzyme metabolism > tetrapyrrol biosynthesis > 5-aminolevulinic acid formation > glutamyl-tRNA reductase regulation
